AMP biosynthesis via salvage pathway in Ulvibacter antarcticus

Class: Purine metabolism. Proteins placed by automatic annotation (unreviewed entries).

Sub-pathway: AMP from ADP
Step 1 of 1: adenylate kinase (EC 2.7.4.3). Genes: adk (BXY75_3002, A0A3L9YDK9)
  AMP + ATP = 2 ADP [RHEA:12973]

Sub-pathway: AMP from adenine
Step 1 of 1: adenine phosphoribosyltransferase (EC 2.4.2.7). Genes: apt (BXY75_2632, A0A3L9YAR7)
  AMP + diphosphate = 5-phospho-alpha-D-ribose 1-diphosphate + adenine [RHEA:16609]
